A KEGG organism pathway
Organism: Mucilaginibacter daejeonensis (Prokaryotes > Bacteria > Bacteroidota > Mucilaginibacter)
Projected from a reference pathway through KEGG orthologs, so not all of it need apply to this organism.

[Reaction sequence 1]
1. UMP <=> UDP. ATP + UMP <=> ADP + UDP (R00158, EC 2.7.4.22). Catalysed by uridylate kinase: pyrH (LLH06_01475).
2. UDP <=> UTP. ATP + UDP <=> ADP + UTP (R00156, EC 2.7.4.6). Catalysed by nucleoside-diphosphate kinase: LLH06_17705.
3. UTP => CTP. ATP + UTP + Ammonia <=> ADP + Orthophosphate + CTP (R00571, EC 6.3.4.2). Catalysed by CTP synthase: LLH06_11610. Alternatively: ATP + UTP + L-Glutamine + H2O <=> ADP + Orthophosphate + CTP + L-Glutamate (R00573, EC 6.3.4.2). Catalysed by CTP synthase: LLH06_11610.
4. CTP <=> CDP. ATP + CDP <=> ADP + CTP (R00570, EC 2.7.4.6). Catalysed by nucleoside-diphosphate kinase: LLH06_17705.

[Reaction sequence 2]
1. ADP => dADP. dADP + Thioredoxin disulfide + H2O <=> Thioredoxin + ADP (R02017, EC 1.17.4.1). Catalysed by ribonucleoside-diphosphate reductase alpha chain: LLH06_05790; ribonucleoside-diphosphate reductase beta chain: LLH06_05785.
2. dADP => dATP. ATP + dADP <=> ADP + dATP (R01137, EC 2.7.4.6). Catalysed by nucleoside-diphosphate kinase: LLH06_17705.
3. New starting compound: GDP => dGDP. dGDP + Thioredoxin disulfide + H2O <=> GDP + Thioredoxin (R02019, EC 1.17.4.1). Catalysed by ribonucleoside-diphosphate reductase alpha chain: LLH06_05790; ribonucleoside-diphosphate reductase beta chain: LLH06_05785.
4. dGDP => dGTP. ATP + dGDP <=> ADP + dGTP (R01857, EC 2.7.4.6). Catalysed by nucleoside-diphosphate kinase: LLH06_17705.
5. New starting compound: CDP => dCDP. dCDP + Thioredoxin disulfide + H2O <=> Thioredoxin + CDP (R02024, EC 1.17.4.1). Catalysed by ribonucleoside-diphosphate reductase alpha chain: LLH06_05790; ribonucleoside-diphosphate reductase beta chain: LLH06_05785.
6. dCDP <=> dCTP. ATP + dCDP <=> ADP + dCTP (R02326, EC 2.7.4.6). Catalysed by nucleoside-diphosphate kinase: LLH06_17705.
7. New starting compound: UDP => dUDP. dUDP + Thioredoxin disulfide + H2O <=> Thioredoxin + UDP (R02018, EC 1.17.4.1). Catalysed by ribonucleoside-diphosphate reductase alpha chain: LLH06_05790; ribonucleoside-diphosphate reductase beta chain: LLH06_05785.
8. dUDP <=> dUTP. ATP + dUDP <=> ADP + dUTP (R02331, EC 2.7.4.6). Catalysed by nucleoside-diphosphate kinase: LLH06_17705.

[Reaction sequence 3]
1. L-Glutamine => Carbamoyl phosphate. 2 ATP + L-Glutamine + HCO3- + H2O <=> 2 ADP + Orthophosphate + L-Glutamate + Carbamoyl phosphate (R00575, EC 6.3.5.5). Catalysed by carbamoyl-phosphate synthase large subunit: carB (LLH06_00130); carbamoyl-phosphate synthase small subunit: carA (LLH06_05900).
2. Carbamoyl phosphate => N-Carbamoyl-L-aspartate. Carbamoyl phosphate + L-Aspartate <=> Orthophosphate + N-Carbamoyl-L-aspartate (R01397, EC 2.1.3.2). Catalysed by aspartate carbamoyltransferase catalytic subunit: LLH06_06390.
3. N-Carbamoyl-L-aspartate <=> (S)-Dihydroorotate. (S)-Dihydroorotate + H2O <=> N-Carbamoyl-L-aspartate (R01993, EC 3.5.2.3). Catalysed by dihydroorotase: LLH06_11015, LLH06_16365.
4. (S)-Dihydroorotate <=> Orotate. (S)-Dihydroorotate + Quinone <=> Orotate + Hydroquinone (R01868, EC 1.3.5.2). Catalysed by dihydroorotate dehydrogenase: LLH06_06645.
5. Orotate + 5-Phospho-alpha-D-ribose 1-diphosphate <=> Orotidine 5'-phosphate. Orotidine 5'-phosphate + Diphosphate <=> Orotate + 5-Phospho-alpha-D-ribose 1-diphosphate (R01870, EC 2.4.2.10). Catalysed by orotate phosphoribosyltransferase: pyrE (LLH06_04055).
6. Orotidine 5'-phosphate => UMP. Orotidine 5'-phosphate <=> UMP + CO2 (R00965, EC 4.1.1.23). Catalysed by orotidine-5'-phosphate decarboxylase: pyrF (LLH06_15320).

[Reaction sequence 4 (genes listed for only part of it)]
1. UDP => dUDP. Reaction R02018 (LLH06_05790, LLH06_05785), as in step 7 of reaction sequence 2.
2. dUDP <=> dUTP. Reaction R02331 (LLH06_17705), as in step 8 of reaction sequence 2.
3. dUTP => dUMP. dUTP + H2O <=> dUMP + Diphosphate (R02100, EC 3.6.1.23). Catalysed by dUTP diphosphatase: dut (LLH06_18475).
4. dUMP => dTMP. dUMP + 5,10-Methylenetetrahydrofolate <=> Dihydrofolate + dTMP (R02101, EC 2.1.1.45). Catalysed by thymidylate synthase: LLH06_13800.
5. dTMP => dTDP. Reaction R02094. No gene is listed for this step.
6. dTDP <=> dTTP. ATP + dTDP <=> ADP + dTTP (R02093, EC 2.7.4.6). Catalysed by nucleoside-diphosphate kinase: LLH06_17705.

[Further reactions]
  Uracil => UMP. UMP + Diphosphate <=> Uracil + 5-Phospho-alpha-D-ribose 1-diphosphate (R00966, EC 2.4.2.9). Catalysed by uracil phosphoribosyltransferase: upp (LLH06_18610); pyrimidine operon attenuation protein / uracil phosphoribosyltransferase: LLH06_00945, pyrR (LLH06_06395).
  UMP => Uridine. UMP + H2O <=> Uridine + Orthophosphate (R00963, EC 3.1.3.5). Catalysed by 5'-nucleotidase: LLH06_10690; 5'/3'-nucleotidase: surE (LLH06_02295).
  Uridine => UMP. ATP + Uridine <=> ADP + UMP (R00964, EC 2.7.1.48). Catalysed by uridine kinase: LLH06_14680.
  Uridine => UMP. UTP + Uridine <=> UDP + UMP (R00967). Catalysed by uridine kinase: LLH06_14680.
  Uridine => UMP. GTP + Uridine <=> GDP + UMP (R00968, EC 2.7.1.48). Catalysed by uridine kinase: LLH06_14680.
  Uridine => UMP. ITP + Uridine <=> IDP + UMP (R00970). Catalysed by uridine kinase: LLH06_14680.
  Uridine <=> Uracil. Uridine + Orthophosphate <=> Uracil + alpha-D-Ribose 1-phosphate (R01876, EC 2.4.2.3). Catalysed by uridine phosphorylase: LLH06_05260.
  Uridine => UMP. dGTP + Uridine <=> dGDP + UMP (R01880). Catalysed by uridine kinase: LLH06_14680.
  Uridine => UMP. dTTP + Uridine <=> dTDP + UMP (R02097). Catalysed by uridine kinase: LLH06_14680.
  Uridine => UMP. dCTP + Uridine <=> dCDP + UMP (R02327). Catalysed by uridine kinase: LLH06_14680.
  Uridine => UMP. dUTP + Uridine <=> dUDP + UMP (R02332). Catalysed by uridine kinase: LLH06_14680.
  dUMP => Deoxyuridine. dUMP + H2O <=> Deoxyuridine + Orthophosphate (R02102, EC 3.1.3.5). Catalysed by 5'-nucleotidase: LLH06_10690; 5'/3'-nucleotidase: surE.
  Deoxyuridine => dUMP. ATP + Deoxyuridine <=> ADP + dUMP (R02099, EC 2.7.1.21). Catalysed by thymidine kinase: LLH06_16890.
  Deoxyuridine <=> Uracil. Deoxyuridine + Orthophosphate <=> Uracil + 2-Deoxy-D-ribose 1-phosphate (R02484, EC 2.4.2.3). Catalysed by uridine phosphorylase: LLH06_05260.
  dTMP => Thymidine. dTMP + H2O <=> Thymidine + Orthophosphate (R01569, EC 3.1.3.5). Catalysed by 5'-nucleotidase: LLH06_10690; 5'/3'-nucleotidase: surE.
  Thymidine => dTMP. ATP + Thymidine <=> ADP + dTMP (R01567, EC 2.7.1.21). Catalysed by thymidine kinase: LLH06_16890.
  dTTP => dTMP. dTTP + H2O <=> dTMP + Diphosphate (R11323, EC 3.6.1.-). Catalysed by nucleoside triphosphate pyrophosphatase: LLH06_13860.
  UTP => UMP. UTP + H2O <=> UMP + Diphosphate (R00662, EC 3.6.1.-). Catalysed by nucleoside triphosphate pyrophosphatase: LLH06_13860.
  CTP => CMP. CTP + H2O <=> CMP + Diphosphate (R00515, EC 3.6.1.-). Catalysed by nucleoside triphosphate pyrophosphatase: LLH06_13860.
  Cytidine => CMP. ATP + Cytidine <=> ADP + CMP (R00513, EC 2.7.1.48). Catalysed by uridine kinase: LLH06_14680.
  CMP => Cytidine. CMP + H2O <=> Cytidine + Orthophosphate (R00511, EC 3.1.3.5). Catalysed by 5'-nucleotidase: LLH06_10690; 5'/3'-nucleotidase: surE.
  Cytidine => CMP. UTP + Cytidine <=> UDP + CMP (R00516). Catalysed by uridine kinase: LLH06_14680.
  CMP <=> CDP. ATP + CMP <=> ADP + CDP (R00512, EC 2.7.4.25). Catalysed by CMP/dCMP kinase: cmk (LLH06_06925).
  dCMP => dUMP. dCMP + H2O <=> dUMP + Ammonia (R01663, EC 3.5.4.12). Catalysed by dCMP deaminase: LLH06_06920.
  dCMP => Deoxycytidine. dCMP + H2O <=> Deoxycytidine + Orthophosphate (R01664, EC 3.1.3.5). Catalysed by 5'-nucleotidase: LLH06_10690; 5'/3'-nucleotidase: surE.
  Deoxycytidine => dCMP. ATP + Deoxycytidine <=> ADP + dCMP (R01666, EC 2.7.1.74). Catalysed by deoxyadenosine/deoxycytidine kinase: LLH06_11590.
  dCMP <=> dCDP. ATP + dCMP <=> ADP + dCDP (R01665, EC 2.7.4.25). Catalysed by CMP/dCMP kinase: cmk.
  2'-Deoxy-5-hydroxymethylcytidine-5'-diphosphate => 2'-Deoxy-5-hydroxymethylcytidine-5'-triphosphate. 2'-Deoxy-5-hydroxymethylcytidine-5'-diphosphate + ATP <=> 2'-Deoxy-5-hydroxymethylcytidine-5'-triphosphate + ADP (R00139, EC 2.7.4.6). Catalysed by nucleoside-diphosphate kinase: LLH06_17705.
  Deoxycytidine => Deoxyuridine. Deoxycytidine + H2O <=> Deoxyuridine + Ammonia (R02485, EC 3.5.4.5). Catalysed by cytidine deaminase: LLH06_05295.
  dCTP => dUTP. dCTP + H2O <=> dUTP + Ammonia (R02325, EC 3.5.4.13). Catalysed by dCTP deaminase: dcd (LLH06_05160).
  Cytidine => CMP. GTP + Cytidine <=> GDP + CMP (R00517, EC 2.7.1.48). Catalysed by uridine kinase: LLH06_14680.
  Cytidine => CMP. dATP + Cytidine <=> dADP + CMP (R01548). Catalysed by uridine kinase: LLH06_14680.
  Cytidine => Uridine. Cytidine + H2O <=> Uridine + Ammonia (R01878, EC 3.5.4.5). Catalysed by cytidine deaminase: LLH06_05295.
  Cytidine => CMP. dGTP + Cytidine <=> dGDP + CMP (R02091). Catalysed by uridine kinase: LLH06_14680.
  Cytidine => CMP. dCTP + Cytidine <=> dCDP + CMP (R02371). Catalysed by uridine kinase: LLH06_14680.
  Cytidine => CMP. dUTP + Cytidine <=> dUDP + CMP (R02372). Catalysed by uridine kinase: LLH06_14680.
  3'-UMP => Uridine. 3'-UMP + H2O <=> Uridine + Orthophosphate (R01877, EC 3.1.3.6). Catalysed by 5'/3'-nucleotidase: surE.
  3'-CMP => Cytidine. 3'-CMP + H2O <=> Cytidine + Orthophosphate (R02370, EC 3.1.3.6). Catalysed by 5'/3'-nucleotidase: surE.

The pathway described above: Pyrimidine metabolism - Mucilaginibacter daejeonensis
KEGG pathway mdj00240
Class: Metabolism > Nucleotide metabolism

[Modules complete in this genome]
  Pyrimidine ribonucleotide biosynthesis, UMP => UDP/UTP,CDP/CTP (M00052)
  Deoxyribonucleotide biosynthesis, ADP/GDP/CDP/UDP => dATP/dGTP/dCTP/dUTP (M00053)
